MapMan bin: Cell wall organisation > sporopollenin > exine wall formation > exine patterning factor (NEF1)
Species: Daucus carota
Database: MapMan bin assignment (PLAZA 5.0)
Identifier: 21.8.3.2
Parent bin: Cell wall organisation > sporopollenin > exine wall formation

Genes assigned to this bin (2):
- DCAR_026441
- DCAR_026440
